Nicotinate and nicotinamide metabolism in unclassified Sutterella (metagenomic species pangenome msp_1887)
Subsystem of Gut microbiome atlas model msp_1887, a genome-scale metabolic model of unclassified Sutterella (metagenomic species pangenome msp_1887). It holds 11 reactions.
The model file names no subsystems; reactions are grouped by the subsystem or pathway that their identifiers have in BiGG, VMH, KEGG or MetaCyc, so a group may be only a fragment of its pathway.

- H2O + Nicotinamide ribonucleotide -> NH3 + Nicotinate ribonucleotide in the cytosol. Nicotinamide-D-ribonucleotide amidohydrolase (EC 3.5.1.42), no gene assigned.
- PPi + Nicotinate ribonucleotide <-> H+ + PRPP + Niacin in the cytosol. Nicotinate D-ribonucleotide:pyrophosphate phosphoribosyltransferase (EC 2.4.2.11), no gene assigned.
- Phosphate + Nicotinate D-ribonucleoside <-> Niacin + Ribose 1-phosphate in the cytosol. Nicotinate D-ribonucleoside:orthophosphate ribosyltransferase (EC 2.4.2.1), no gene assigned.
- Phosphate + N-Ribosylnicotinamide <-> Nicotinamide + Ribose 1-phosphate in the cytosol. N-Ribosylnicotinamide:orthophosphate ribosyltransferase (EC 2.4.2.1), no gene assigned.
- H2O + Nicotinamide -> NH3 + Niacin in the cytosol. Nicotinamide amidohydrolase (EC 3.5.1.19), no gene assigned.
- ATP + Nicotinate ribonucleotide <-> PPi + Deamido-NAD in the cytosol. ATP:nicotinamide-nucleotide adenylyltransferase (EC 2.7.7.1, 2.7.7.18), no gene assigned.
- ATP + NH3 + Deamido-NAD -> NAD + PPi + AMP in the cytosol. Deamino-NAD+:ammonia ligase (AMP-forming) (EC 6.3.1.5), no gene assigned.
- H2O + ATP + L-Glutamine + Deamido-NAD -> NAD + PPi + AMP + L-Glutamate in the cytosol. Deamido-NAD+:L-glutamine amido-ligase (AMP-forming) (EC 6.3.5.1), no gene assigned.
- H2O + Nicotinate ribonucleotide -> Phosphate + H+ + Nicotinate D-ribonucleoside in the cytosol. Nicotinate D-ribonucleotide phosphohydrolase (EC 3.1.3.5), no gene assigned.
- H2O + Nicotinamide ribonucleotide -> Phosphate + H+ + N-Ribosylnicotinamide in the cytosol. Nicotinamide ribonucleotide phosphohydrolase (EC 3.1.3.5), no gene assigned.
- H2O + N-Ribosylnicotinamide -> H+ + D-Ribose + Nicotinamide in the cytosol. N-Ribosylnicotinamide ribohydrolase (EC 3.2.2.1), no gene assigned.